# Mismatch repair - Arcobacter aquimarinus
KEGG pathway aaqi03430
Organism: Arcobacter aquimarinus (Prokaryotes > Bacteria > Campylobacterota > Arcobacter)
Projected from a reference pathway through KEGG orthologs, so not all of it need apply to this organism.
Class: Genetic Information Processing > Replication and repair

## Genes
  ligA (AAQM_1162): DNA ligase, NAD-dependent [K01972; EC 6.5.1.2]
  dnaE (AAQM_2452): DNA polymerase III, alpha subunit [K02337; EC 2.7.7.7]
  dnaN (AAQM_0002): DNA polymerase III, beta subunit [K02338; EC 2.7.7.7]
  holA (AAQM_0304): DNA polymerase III, delta subunit [K02340; EC 2.7.7.7]
  holB (AAQM_1272): DNA polymerase III, delta prime subunit [K02341; EC 2.7.7.7]
  dnaQ1 (AAQM_0544): DNA polymerase III, epsilon subunit [K02342; EC 2.7.7.7]
  dnaQ2 (AAQM_0548): DNA polymerase III, epsilon subunit [K02342; EC 2.7.7.7]
  dnaQ3 (AAQM_0883): DNA polymerase III, epsilon subunit [K02342; EC 2.7.7.7]
  dnaX (AAQM_0344): DNA polymerase III, gamma and tau subunits [K02343; EC 2.7.7.7]
  ssb (AAQM_0306): single-strand DNA-binding protein [K03111]
  mutS (AAQM_0521): DNA mismatch repair protein MutS [K03555]
  xseA (AAQM_0486): exodeoxyribonuclease VII, large subunit [K03601; EC 3.1.11.6]
  xseB (AAQM_1104): exodeoxyribonuclease VII, small subunit [K03602; EC 3.1.11.6]
  rep (AAQM_0610): ATP-dependent DNA helicase [K03657; EC 5.6.2.4]
  AAQM_2262: UvrD/REP family helicase [K03657; EC 5.6.2.4]
  AAQM_2432: UvrD/REP family helicase [K03657; EC 5.6.2.4]
  AAQM_1415: type II DNA methyltransferase [K06223; EC 2.1.1.72]
  mutS2 (AAQM_1105): DNA mismatch repair protein MutS2 [K07456]
  recJ (AAQM_2446): single-stranded-DNA-specific exonuclease [K07462; EC 3.1.-.-]
  AAQM_1410: exodeoxyribonuclease X [K10857; EC 3.1.11.-]
